Responses to stimuli: biotic stimuli and stresses

Organism: Picea abies
Source: Plant Reactome R-PAB-9612650; GO: response to stimulus (GO:0050896)

Inferred computationally, by protein orthology, from the curated rice pathway; names of forms and residue numbers follow that pathway's proteins.

Contains the pathways:
- Recognition of fungal and bacterial pathogens and immunity response

Genes (sub-pathways included) (34): MA_10132215g0010, MA_10427209g0020, MA_10428244g0010, MA_10431443g0010, MA_10436440g0010, MA_107643g0010, MA_11509g0010, MA_12253g0010, MA_126148g0010, MA_133096g0010, MA_145712g0010, MA_151542g0010, MA_160622g0010, MA_165382g0010, MA_169756g0010, MA_181127g0010, MA_253196g0010, MA_27512g0010, MA_2791g0010, MA_3226g0010, MA_3226g0020, MA_42703g0010, MA_66695g0010, MA_6787335g0010, MA_72741g0010, MA_7688g0010, MA_84321g0010, MA_84376g0010, MA_9069587g0010, MA_9372873g0010, MA_9403201g0010, MA_9478009g0010, MA_9486g0010, MA_9917420g0010